AGORA2 Bifidobacterium pullorum LMG 21816: Beta-alanine metabolism
Organism: Bifidobacterium pullorum LMG 21816
3 reactions and 1 gene.

- 4-Aminobutanal + H2O + NAD+ => 4-Aminobutanoate + 2 H+ + NADH in the cytosol. Aminobutyraldehyde Dehydrogenase (EC 1.2.1.-, 1.2.1.19, 1.2.1.3), encoded by BPULL_RS04405.
- 4-Aminobutanal + H2O + NADP+ <=> 4-Aminobutanoate + 2 H+ + NADPH in the cytosol. 4-Aminobutyraldehyde:nad[c]+ oxidoreductase (EC 1.2.1.3), encoded by BPULL_RS04405.
- beta-Aminopropion aldehyde + H2O + NAD+ => beta-alanine + 2 H+ + NADH in the cytosol. Beta-Aminopropion Aldehyde:NAD+ Oxidoreductase, encoded by BPULL_RS04405.